A KEGG organism pathway
Organism: Stenotrophomonas acidaminiphila (Prokaryotes > Bacteria > other Gammaproteobacteria > Stenotrophomonas)
Derived from the reference map by orthology, which does not show that the pathway is active here.

Reactions:
* 3-Oxoacyl-CoA <=> (3S)-3-Hydroxyacyl-CoA. (3S)-3-Hydroxyacyl-CoA + NAD+ <=> 3-Oxoacyl-CoA + NADH + H+ (R01778, EC 1.1.1.35). Catalysed by 3-hydroxyacyl-CoA dehydrogenase: AOT14_01810.
* 3-Oxohexanoyl-CoA <=> (S)-Hydroxyhexanoyl-CoA. (S)-Hydroxyhexanoyl-CoA + NAD+ <=> 3-Oxohexanoyl-CoA + NADH + H+ (R04748, EC 1.1.1.35). Catalysed by 3-hydroxyacyl-CoA dehydrogenase: AOT14_01810.
* 3-Oxooctanoyl-CoA <=> (S)-3-Hydroxyoctanoyl-CoA. (S)-3-Hydroxyoctanoyl-CoA + NAD+ <=> 3-Oxooctanoyl-CoA + NADH + H+ (R04745, EC 1.1.1.35). Catalysed by 3-hydroxyacyl-CoA dehydrogenase: AOT14_01810.
* 3-Oxodecanoyl-CoA <=> (S)-Hydroxydecanoyl-CoA. (S)-Hydroxydecanoyl-CoA + NAD+ <=> 3-Oxodecanoyl-CoA + NADH + H+ (R04743, EC 1.1.1.35). Catalysed by 3-hydroxyacyl-CoA dehydrogenase: AOT14_01810.
* 3-Oxododecanoyl-CoA <=> (S)-3-Hydroxydodecanoyl-CoA. (S)-3-Hydroxydodecanoyl-CoA + NAD+ <=> 3-Oxododecanoyl-CoA + NADH + H+ (R04741, EC 1.1.1.35). Catalysed by 3-hydroxyacyl-CoA dehydrogenase: AOT14_01810.
* 3-Oxotetradecanoyl-CoA <=> (S)-3-Hydroxytetradecanoyl-CoA. (S)-3-Hydroxytetradecanoyl-CoA + NAD+ <=> 3-Oxotetradecanoyl-CoA + NADH (R04739, EC 1.1.1.35). Catalysed by 3-hydroxyacyl-CoA dehydrogenase: AOT14_01810.
* 3-Oxopalmitoyl-CoA <=> (S)-3-Hydroxyhexadecanoyl-CoA. (S)-3-Hydroxyhexadecanoyl-CoA + NAD+ <=> 3-Oxopalmitoyl-CoA + NADH + H+ (R04737, EC 1.1.1.35). Catalysed by 3-hydroxyacyl-CoA dehydrogenase: AOT14_01810.

This pathway is Fatty acid elongation - Stenotrophomonas acidaminiphila.
KEGG pathway sacz00062
Class: Metabolism > Lipid metabolism
